(R)-pantothenate biosynthesis in Aspergillus bombycis

Class: Cofactor biosynthesis. Proteins placed by automatic annotation (unreviewed entries).

Sub-pathway: (R)-pantoate from 3-methyl-2-oxobutanoate
Step 1 of 2: 3-methyl-2-oxobutanoate hydroxymethyltransferase (EC 2.1.2.11). Genes: ABOM_005830 (A0A1F8A0A9), ABOM_000735 (A0A1F8AGM7)
  (6R)-5,10-methylene-5,6,7,8-tetrahydrofolate + 3-methyl-2-oxobutanoate + H2O = 2-dehydropantoate + (6S)-5,6,7,8-tetrahydrofolate [RHEA:11824]

Sub-pathway: (R)-pantothenate from (R)-pantoate and beta-alanine
Step 1 of 1: pantoate--beta-alanine ligase (AMP-forming) (EC 6.3.2.1). Genes: ABOM_008599 (A0A1F7ZSN4)
  (R)-pantoate + beta-alanine + ATP = (R)-pantothenate + AMP + diphosphate + H(+) [RHEA:10912]
